Aminoacyl-tRNA biosynthesis - Enterobacterales bacterium endosymbiont of Anomoneura mori
KEGG pathway ebo00970
Organism: Enterobacterales bacterium endosymbiont of Anomoneura mori (Prokaryotes > Bacteria > Enterobacteria > unclassified Enterobacterales)
Derived from the reference map by orthology, which does not show that the pathway is active here.
Only part of this genome's gene assignments is listed here.
Class: Genetic Information Processing > Translation

Reactions:
L-Tyrosine => L-Tyrosyl-tRNA(Tyr). ATP + L-Tyrosine + tRNA(Tyr) <=> AMP + Diphosphate + L-Tyrosyl-tRNA(Tyr) (R02918, EC 6.1.1.1). Catalysed by tyrosyl-tRNA synthetase: tyrS (SSAmo_0300).
L-Alanine => L-Alanyl-tRNA. ATP + L-Alanine + tRNA(Ala) <=> AMP + Diphosphate + L-Alanyl-tRNA (R03038, EC 6.1.1.7). Catalysed by alanyl-tRNA synthetase: alaS (SSAmo_1760).
L-Asparagine => L-Asparaginyl-tRNA(Asn). ATP + L-Asparagine + tRNA(Asn) <=> AMP + Diphosphate + L-Asparaginyl-tRNA(Asn) (R03648, EC 6.1.1.22). Catalysed by asparaginyl-tRNA synthetase: asnS (SSAmo_1970).
L-Glutamine => Glutaminyl-tRNA. ATP + L-Glutamine + tRNA(Gln) <=> AMP + Diphosphate + Glutaminyl-tRNA (R03652, EC 6.1.1.18). Catalysed by glutaminyl-tRNA synthetase: glnS (SSAmo_1910).
Glycine => Glycyl-tRNA(Gly). ATP + Glycine + tRNA(Gly) <=> AMP + Diphosphate + Glycyl-tRNA(Gly) (R03654, EC 6.1.1.14). Catalysed by glycyl-tRNA synthetase alpha chain: glyQ (SSAmo_0930); glycyl-tRNA synthetase beta chain: glyS (SSAmo_0940).
L-Histidine => L-Histidyl-tRNA(His). ATP + L-Histidine + tRNA(His) <=> AMP + Diphosphate + L-Histidyl-tRNA(His) (R03655, EC 6.1.1.21). Catalysed by histidyl-tRNA synthetase: hisS (SSAmo_1550).
L-Isoleucine => L-Isoleucyl-tRNA(Ile). ATP + L-Isoleucine + tRNA(Ile) <=> AMP + Diphosphate + L-Isoleucyl-tRNA(Ile) (R03656, EC 6.1.1.5). Catalysed by isoleucyl-tRNA synthetase: ileS (SSAmo_1390).
L-Leucine => L-Leucyl-tRNA. ATP + L-Leucine + tRNA(Leu) <=> AMP + Diphosphate + L-Leucyl-tRNA (R03657, EC 6.1.1.4). Catalysed by leucyl-tRNA synthetase: leuS (SSAmo_1820).
L-Lysine => L-Lysyl-tRNA. ATP + L-Lysine + tRNA(Lys) <=> AMP + Diphosphate + L-Lysyl-tRNA (R03658, EC 6.1.1.6). Catalysed by lysyl-tRNA synthetase, class II: lysS (SSAmo_1860).
L-Methionine => L-Methionyl-tRNA. ATP + L-Methionine + tRNA(Met) <=> AMP + Diphosphate + L-Methionyl-tRNA (R03659, EC 6.1.1.10). Catalysed by methionyl-tRNA synthetase: metG (SSAmo_0290).
L-Serine => L-Seryl-tRNA(Ser). ATP + L-Serine + tRNA(Ser) <=> AMP + Diphosphate + L-Seryl-tRNA(Ser) (R03662, EC 6.1.1.11). Catalysed by seryl-tRNA synthetase: serS (SSAmo_1610).
L-Tryptophan => L-Tryptophanyl-tRNA(Trp). ATP + L-Tryptophan + tRNA(Trp) <=> AMP + Diphosphate + L-Tryptophanyl-tRNA(Trp) (R03664, EC 6.1.1.2). Catalysed by tryptophanyl-tRNA synthetase: trpS (SSAmo_0370).
L-Aspartate => L-Aspartyl-tRNA(Asp). tRNA(Asp) + L-Aspartate + ATP <=> L-Aspartyl-tRNA(Asp) + Diphosphate + AMP (R05577, EC 6.1.1.12). Catalysed by aspartyl-tRNA synthetase: aspS (SSAmo_1720).
L-Glutamate => L-Glutamyl-tRNA(Glu). tRNA(Glu) + L-Glutamate + ATP <=> L-Glutamyl-tRNA(Glu) + Diphosphate + AMP (R05578, EC 6.1.1.17). Catalysed by glutamyl-tRNA synthetase: gltX (SSAmo_1890).
L-Serine => L-Seryl-tRNA(Sec). ATP + L-Serine + tRNA(Sec) <=> AMP + Diphosphate + L-Seryl-tRNA(Sec) (R08218, EC 6.1.1.11). Catalysed by seryl-tRNA synthetase: serS.
